# Metabolism of xenobiotics by cytochrome P450 - Cyprinus carpio (common carp)
KEGG pathway ccar00980
Organism: Cyprinus carpio (common carp) (Eukaryotes > Animals > Fishes > Cypriniformes)
The steps and any description are KEGG's general ones. This genome's genes are matched to them by orthology.
Class: Metabolism > Xenobiotics biodegradation and metabolism

Reactions:
- (1R,2S)-Naphthalene 1,2-oxide => (1R)-Hydroxy-(2R)-glutathionyl-1,2-dihydronaphthalene. (1R,2S)-Naphthalene 1,2-oxide + Glutathione <=> (1R)-Hydroxy-(2R)-glutathionyl-1,2-dihydronaphthalene (R07002, EC 2.5.1.18). Catalysed by glutathione S-transferase: 109046037, 109046038, 109048730, 109049692, 109049693, gstt2 (109049695), 109051860, 109051867, mgst3a (109068262), 109075623, 109075659, 109077224, 109083484, 109087083, 109087090, 109091362, 109091363, 109094460, 109094598, gsto1 (109100494), mgst3b (109100689), 109101378, 109102495, 109102997, 109103891, gstt1a (109108745), 122133873, 122134721, 122139425, 122144476, 122147162; glutathione S-transferase kappa 1: 109074798, 109074799, 109083277, 109083278; glutathione S-transferase P: 109090485, 109090487.
- (1R,2S)-Naphthalene 1,2-oxide => 1,2-Dihydronaphthalene-1,2-diol. (1R,2S)-Naphthalene 1,2-oxide + H2O <=> 1,2-Dihydronaphthalene-1,2-diol (R07013, EC 3.3.2.9). Catalysed by microsomal epoxide hydrolase: 109044833, 109080243.
- 1,2-Dihydronaphthalene-1,2-diol => Naphthalene-1,2-diol. 1,2-Dihydronaphthalene-1,2-diol + NADP+ <=> Naphthalene-1,2-diol + NADPH + H+ (R07015, EC 1.3.1.20). Catalysed by dihydrodiol dehydrogenase / D-xylose 1-dehydrogenase (NADP): dhdh (109063738), dhdh.1 (109075356), 122133932.
- (1S,2R)-Naphthalene 1,2-oxide => (1R)-Glutathionyl-(2R)-hydroxy-1,2-dihydronaphthalene. (1S,2R)-Naphthalene 1,2-oxide + Glutathione <=> (1R)-Glutathionyl-(2R)-hydroxy-1,2-dihydronaphthalene (R07003, EC 2.5.1.18). Catalysed by glutathione S-transferase: 109046037, 109046038, 109048730, 109049692, 109049693, gstt2, 109051860, 109051867, mgst3a, 109075623, 109075659, 109077224, 109083484, 109087083, 109087090, 109091362, 109091363, 109094460, 109094598, gsto1, mgst3b, 109101378, 109102495, 109102997, 109103891, gstt1a, 122133873, 122134721, 122139425, 122144476, 122147162; glutathione S-transferase kappa 1: 109074798, 109074799, 109083277, 109083278; glutathione S-transferase P: 109090485, 109090487.
- (1S,2R)-Naphthalene 1,2-oxide => (1S)-Hydroxy-(2S)-glutathionyl-1,2-dihydronaphthalene. (1S,2R)-Naphthalene 1,2-oxide + Glutathione <=> (1S)-Hydroxy-(2S)-glutathionyl-1,2-dihydronaphthalene (R07004, EC 2.5.1.18). Catalysed by glutathione S-transferase: 109046037, 109046038, 109048730, 109049692, 109049693, gstt2, 109051860, 109051867, mgst3a, 109075623, 109075659, 109077224, 109083484, 109087083, 109087090, 109091362, 109091363, 109094460, 109094598, gsto1, mgst3b, 109101378, 109102495, 109102997, 109103891, gstt1a, 122133873, 122134721, 122139425, 122144476, 122147162; glutathione S-transferase kappa 1: 109074798, 109074799, 109083277, 109083278; glutathione S-transferase P: 109090485, 109090487.
- (1S,2R)-Naphthalene 1,2-oxide => 1,2-Dihydronaphthalene-1,2-diol. (1S,2R)-Naphthalene 1,2-oxide + H2O <=> 1,2-Dihydronaphthalene-1,2-diol (R07014, EC 3.3.2.9). Catalysed by microsomal epoxide hydrolase: 109044833, 109080243.
- 1-Nitronaphthalene-7,8-oxide => 1-Nitro-7-hydroxy-8-glutathionyl-7,8-dihydronaphthalene. 1-Nitronaphthalene-7,8-oxide + Glutathione <=> 1-Nitro-7-hydroxy-8-glutathionyl-7,8-dihydronaphthalene (R07023, EC 2.5.1.18). Catalysed by glutathione S-transferase: 109046037, 109046038, 109048730, 109049692, 109049693, gstt2, 109051860, 109051867, mgst3a, 109075623, 109075659, 109077224, 109083484, 109087083, 109087090, 109091362, 109091363, 109094460, 109094598, gsto1, mgst3b, 109101378, 109102495, 109102997, 109103891, gstt1a, 122133873, 122134721, 122139425, 122144476, 122147162; glutathione S-transferase kappa 1: 109074798, 109074799, 109083277, 109083278; glutathione S-transferase P: 109090485, 109090487.
- 1-Nitronaphthalene-7,8-oxide => 1-Nitro-7-glutathionyl-8-hydroxy-7,8-dihydronaphthalene. 1-Nitronaphthalene-7,8-oxide + Glutathione <=> 1-Nitro-7-glutathionyl-8-hydroxy-7,8-dihydronaphthalene (R07024, EC 2.5.1.18). Catalysed by glutathione S-transferase: 109046037, 109046038, 109048730, 109049692, 109049693, gstt2, 109051860, 109051867, mgst3a, 109075623, 109075659, 109077224, 109083484, 109087083, 109087090, 109091362, 109091363, 109094460, 109094598, gsto1, mgst3b, 109101378, 109102495, 109102997, 109103891, gstt1a, 122133873, 122134721, 122139425, 122144476, 122147162; glutathione S-transferase kappa 1: 109074798, 109074799, 109083277, 109083278; glutathione S-transferase P: 109090485, 109090487.
- 1-Nitronaphthalene-5,6-oxide => 1-Nitro-5-hydroxy-6-glutathionyl-5,6-dihydronaphthalene. 1-Nitronaphthalene-5,6-oxide + Glutathione <=> 1-Nitro-5-hydroxy-6-glutathionyl-5,6-dihydronaphthalene (R07025, EC 2.5.1.18). Catalysed by glutathione S-transferase: 109046037, 109046038, 109048730, 109049692, 109049693, gstt2, 109051860, 109051867, mgst3a, 109075623, 109075659, 109077224, 109083484, 109087083, 109087090, 109091362, 109091363, 109094460, 109094598, gsto1, mgst3b, 109101378, 109102495, 109102997, 109103891, gstt1a, 122133873, 122134721, 122139425, 122144476, 122147162; glutathione S-transferase kappa 1: 109074798, 109074799, 109083277, 109083278; glutathione S-transferase P: 109090485, 109090487.
- 1-Nitronaphthalene-5,6-oxide => 1-Nitro-5-glutathionyl-6-hydroxy-5,6-dihydronaphthalene. 1-Nitronaphthalene-5,6-oxide + Glutathione <=> 1-Nitro-5-glutathionyl-6-hydroxy-5,6-dihydronaphthalene (R07026, EC 2.5.1.18). Catalysed by glutathione S-transferase: 109046037, 109046038, 109048730, 109049692, 109049693, gstt2, 109051860, 109051867, mgst3a, 109075623, 109075659, 109077224, 109083484, 109087083, 109087090, 109091362, 109091363, 109094460, 109094598, gsto1, mgst3b, 109101378, 109102495, 109102997, 109103891, gstt1a, 122133873, 122134721, 122139425, 122144476, 122147162; glutathione S-transferase kappa 1: 109074798, 109074799, 109083277, 109083278; glutathione S-transferase P: 109090485, 109090487.
- 1-Nitronaphthalene-5,6-oxide => 1-Nitro-5,6-dihydroxy-dihydronaphthalene. 1-Nitronaphthalene-5,6-oxide + H2O <=> 1-Nitro-5,6-dihydroxy-dihydronaphthalene (R07027, EC 3.3.2.9). Catalysed by microsomal epoxide hydrolase: 109044833, 109080243.
- Bromobenzene-3,4-oxide => 3,4-Dihydro-3-hydroxy-4-S-glutathionyl bromobenzene. Bromobenzene-3,4-oxide + Glutathione <=> 3,4-Dihydro-3-hydroxy-4-S-glutathionyl bromobenzene (R07069, EC 2.5.1.18). Catalysed by glutathione S-transferase: 109046037, 109046038, 109048730, 109049692, 109049693, gstt2, 109051860, 109051867, mgst3a, 109075623, 109075659, 109077224, 109083484, 109087083, 109087090, 109091362, 109091363, 109094460, 109094598, gsto1, mgst3b, 109101378, 109102495, 109102997, 109103891, gstt1a, 122133873, 122134721, 122139425, 122144476, 122147162; glutathione S-transferase kappa 1: 109074798, 109074799, 109083277, 109083278; glutathione S-transferase P: 109090485, 109090487.
- Bromobenzene-3,4-oxide => Bromobenzene-3,4-dihydrodiol. Bromobenzene-3,4-oxide + H2O <=> Bromobenzene-3,4-dihydrodiol (R07071, EC 3.3.2.9). Catalysed by microsomal epoxide hydrolase: 109044833, 109080243.
- Bromobenzene-2,3-oxide => 2,3-Dihydro-2-S-glutathionyl-3-hydroxy bromobenzene. Bromobenzene-2,3-oxide + Glutathione <=> 2,3-Dihydro-2-S-glutathionyl-3-hydroxy bromobenzene (R07070, EC 2.5.1.18). Catalysed by glutathione S-transferase: 109046037, 109046038, 109048730, 109049692, 109049693, gstt2, 109051860, 109051867, mgst3a, 109075623, 109075659, 109077224, 109083484, 109087083, 109087090, 109091362, 109091363, 109094460, 109094598, gsto1, mgst3b, 109101378, 109102495, 109102997, 109103891, gstt1a, 122133873, 122134721, 122139425, 122144476, 122147162; glutathione S-transferase kappa 1: 109074798, 109074799, 109083277, 109083278; glutathione S-transferase P: 109090485, 109090487.
- Bromobenzene-2,3-oxide => Bromobenzene-2,3-dihydrodiol. Bromobenzene-2,3-oxide + H2O <=> Bromobenzene-2,3-dihydrodiol (R07072, EC 3.3.2.9). Catalysed by microsomal epoxide hydrolase: 109044833, 109080243.
- Benzo[a]pyrene => Benzo[a]pyrene-4,5-oxide + Benzo[a]pyrene-9,10-oxide + Benzo[a]pyrene-7,8-oxide. Benzo[a]pyrene + NADPH + Oxygen + H+ <=> Benzo[a]pyrene-9,10-oxide + NADP+ + H2O (R07079, EC 1.14.14.1). Catalysed by cytochrome P450 family 1 subfamily B1: cyp1b1 (109100547), 109100558.
- Benzo[a]pyrene-7,8-oxide => Benzo[a]pyrene-7,8-dihydrodiol. Benzo[a]pyrene-7,8-oxide + H2O <=> Benzo[a]pyrene-7,8-dihydrodiol (R07082, EC 3.3.2.9). Catalysed by microsomal epoxide hydrolase: 109044833, 109080243.
- Benzo[a]pyrene-7,8-dihydrodiol => 7,8-Dihydro-7-hydroxy-8-S-glutathionyl-benzo[a]pyrene. Benzo[a]pyrene-7,8-dihydrodiol + Glutathione <=> 7,8-Dihydro-7-hydroxy-8-S-glutathionyl-benzo[a]pyrene + H2O (R07084, EC 2.5.1.18). Catalysed by glutathione S-transferase: 109046037, 109046038, 109048730, 109049692, 109049693, gstt2, 109051860, 109051867, mgst3a, 109075623, 109075659, 109077224, 109083484, 109087083, 109087090, 109091362, 109091363, 109094460, 109094598, gsto1, mgst3b, 109101378, 109102495, 109102997, 109103891, gstt1a, 122133873, 122134721, 122139425, 122144476, 122147162; glutathione S-transferase kappa 1: 109074798, 109074799, 109083277, 109083278; glutathione S-transferase P: 109090485, 109090487.
- Benzo[a]pyrene-7,8-dihydrodiol => Benzo[a]pyrene-7,8-dihydrodiol-9,10-oxide. Benzo[a]pyrene-7,8-dihydrodiol + NADPH + Oxygen + H+ <=> Benzo[a]pyrene-7,8-dihydrodiol-9,10-oxide + NADP+ + H2O (R07085, EC 1.14.14.1). Catalysed by cytochrome P450 family 1 subfamily B1: cyp1b1, 109100558.
- 9-Hydroxybenzo[a]pyrene => 9-Hydroxybenzo[a]pyrene-4,5-oxide. 9-Hydroxybenzo[a]pyrene + NADPH + Oxygen + H+ <=> 9-Hydroxybenzo[a]pyrene-4,5-oxide + NADP+ + H2O (R07087, EC 1.14.14.1). Catalysed by cytochrome P450 family 1 subfamily B1: cyp1b1, 109100558.
- Benzo[a]pyrene-4,5-oxide => 4,5-Dihydro-4-hydroxy-5-S-glutathionyl-benzo[a]pyrene. Benzo[a]pyrene-4,5-oxide + Glutathione <=> 4,5-Dihydro-4-hydroxy-5-S-glutathionyl-benzo[a]pyrene (R07083, EC 2.5.1.18). Catalysed by glutathione S-transferase: 109046037, 109046038, 109048730, 109049692, 109049693, gstt2, 109051860, 109051867, mgst3a, 109075623, 109075659, 109077224, 109083484, 109087083, 109087090, 109091362, 109091363, 109094460, 109094598, gsto1, mgst3b, 109101378, 109102495, 109102997, 109103891, gstt1a, 122133873, 122134721, 122139425, 122144476, 122147162; glutathione S-transferase kappa 1: 109074798, 109074799, 109083277, 109083278; glutathione S-transferase P: 109090485, 109090487.
- Benzo[a]pyrene => Benzo[a]pyrene-4,5-oxide + Benzo[a]pyrene-9,10-oxide + Benzo[a]pyrene-7,8-oxide. Benzo[a]pyrene + NADPH + Oxygen + H+ <=> Benzo[a]pyrene-7,8-oxide + NADP+ + H2O (R07080, EC 1.14.14.1). Catalysed by cytochrome P450 family 1 subfamily B1: cyp1b1, 109100558.
- Benzo[a]pyrene => Benzo[a]pyrene-4,5-oxide + Benzo[a]pyrene-9,10-oxide + Benzo[a]pyrene-7,8-oxide. Benzo[a]pyrene + NADPH + Oxygen + H+ <=> Benzo[a]pyrene-4,5-oxide + NADP+ + H2O (R07081, EC 1.14.14.1). Catalysed by cytochrome P450 family 1 subfamily B1: cyp1b1, 109100558.
- 2,2-Dichloroacetaldehyde => S-(2,2-Dichloro-1-hydroxy)ethyl glutathione. 2,2-Dichloroacetaldehyde + Glutathione <=> S-(2,2-Dichloro-1-hydroxy)ethyl glutathione (R07091, EC 2.5.1.18). Catalysed by glutathione S-transferase: 109046037, 109046038, 109048730, 109049692, 109049693, gstt2, 109051860, 109051867, mgst3a, 109075623, 109075659, 109077224, 109083484, 109087083, 109087090, 109091362, 109091363, 109094460, 109094598, gsto1, mgst3b, 109101378, 109102495, 109102997, 109103891, gstt1a, 122133873, 122134721, 122139425, 122144476, 122147162; glutathione S-transferase kappa 1: 109074798, 109074799, 109083277, 109083278; glutathione S-transferase P: 109090485, 109090487.
- 1,1-Dichloroethylene epoxide => 2-(S-Glutathionyl)acetyl chloride. 1,1-Dichloroethylene epoxide + Glutathione <=> 2-(S-Glutathionyl)acetyl chloride + Hydrochloric acid (R07092, EC 2.5.1.18). Catalysed by glutathione S-transferase: 109046037, 109046038, 109048730, 109049692, 109049693, gstt2, 109051860, 109051867, mgst3a, 109075623, 109075659, 109077224, 109083484, 109087083, 109087090, 109091362, 109091363, 109094460, 109094598, gsto1, mgst3b, 109101378, 109102495, 109102997, 109103891, gstt1a, 122133873, 122134721, 122139425, 122144476, 122147162; glutathione S-transferase kappa 1: 109074798, 109074799, 109083277, 109083278; glutathione S-transferase P: 109090485, 109090487.
- 2-(S-Glutathionyl)acetyl chloride => 2-(S-Glutathionyl)acetyl glutathione. 2-(S-Glutathionyl)acetyl chloride + Glutathione <=> 2-(S-Glutathionyl)acetyl glutathione + Hydrochloric acid (R07094, EC 2.5.1.18). Catalysed by glutathione S-transferase: 109046037, 109046038, 109048730, 109049692, 109049693, gstt2, 109051860, 109051867, mgst3a, 109075623, 109075659, 109077224, 109083484, 109087083, 109087090, 109091362, 109091363, 109094460, 109094598, gsto1, mgst3b, 109101378, 109102495, 109102997, 109103891, gstt1a, 122133873, 122134721, 122139425, 122144476, 122147162; glutathione S-transferase kappa 1: 109074798, 109074799, 109083277, 109083278; glutathione S-transferase P: 109090485, 109090487.
- Chloroacetyl chloride => S-(2-Chloroacetyl)glutathione. Chloroacetyl chloride + Glutathione <=> S-(2-Chloroacetyl)glutathione + Hydrochloric acid (R07093, EC 2.5.1.18). Catalysed by glutathione S-transferase: 109046037, 109046038, 109048730, 109049692, 109049693, gstt2, 109051860, 109051867, mgst3a, 109075623, 109075659, 109077224, 109083484, 109087083, 109087090, 109091362, 109091363, 109094460, 109094598, gsto1, mgst3b, 109101378, 109102495, 109102997, 109103891, gstt1a, 122133873, 122134721, 122139425, 122144476, 122147162; glutathione S-transferase kappa 1: 109074798, 109074799, 109083277, 109083278; glutathione S-transferase P: 109090485, 109090487.
- Chloral hydrate => Trichloroacetate. Chloral hydrate + NAD+ <=> Trichloroacetate + NADH + H+ (R07104, EC 1.2.1.5). Catalysed by aldehyde dehydrogenase (NAD(P)+): aldh3b1 (122136505).
- Chloral hydrate => Trichloroethanol. Chloral hydrate + NADH + H+ <=> Trichloroethanol + NAD+ + H2O (R07105, EC 1.1.1.1). Catalysed by S-(hydroxymethyl)glutathione dehydrogenase / alcohol dehydrogenase: 109086472, zgc:77938 (109089851), adh5 (109098299), 109100515, 109100516, 109100517.
- Trichloroethanol <=> Trichloroethanol glucuronide. Trichloroethanol + UDP-glucuronate <=> Trichloroethanol glucuronide + UDP (R07106, EC 2.4.1.17). Catalysed by glucuronosyltransferase: 109049142, 109049143, 109051253, 109053015, 109056541, 109057107, 109057108, 109057111, 109058426, 109059962, 109063598, 109063886, 109064551, ugt5g2 (109071122), 109076911, 109080734, 109080736, 109081914, 109081915, 109082610, 109084993, 109091501, 109096697, ugt5d1 (109097905), 109098257, 109098390, ugt5c1 (109098443), 109105788, 109105789, 109105791, 109109202, ugt5f1 (109109910), 109110275, 122134091, ugt2a5 (122137305), 122142411, 122146100.
- Trichloroethene => S-(1,2-Dichlorovinyl)glutathione. Trichloroethene + Glutathione <=> S-(1,2-Dichlorovinyl)glutathione + Hydrochloric acid (R07100, EC 2.5.1.18). Catalysed by glutathione S-transferase: 109046037, 109046038, 109048730, 109049692, 109049693, gstt2, 109051860, 109051867, mgst3a, 109075623, 109075659, 109077224, 109083484, 109087083, 109087090, 109091362, 109091363, 109094460, 109094598, gsto1, mgst3b, 109101378, 109102495, 109102997, 109103891, gstt1a, 122133873, 122134721, 122139425, 122144476, 122147162; glutathione S-transferase kappa 1: 109074798, 109074799, 109083277, 109083278; glutathione S-transferase P: 109090485, 109090487.
- 2-Bromoacetaldehyde => S-(Formylmethyl)glutathione. 2-Bromoacetaldehyde + Glutathione <=> S-(Formylmethyl)glutathione + Hydrobromic acid (R07116, EC 2.5.1.18). Catalysed by glutathione S-transferase: 109046037, 109046038, 109048730, 109049692, 109049693, gstt2, 109051860, 109051867, mgst3a, 109075623, 109075659, 109077224, 109083484, 109087083, 109087090, 109091362, 109091363, 109094460, 109094598, gsto1, mgst3b, 109101378, 109102495, 109102997, 109103891, gstt1a, 122133873, 122134721, 122139425, 122144476, 122147162; glutathione S-transferase kappa 1: 109074798, 109074799, 109083277, 109083278; glutathione S-transferase P: 109090485, 109090487.
- 1,2-Dibromoethane => Glutathione episulfonium ion. 1,2-Dibromoethane + Glutathione + H+ <=> Glutathione episulfonium ion + 2 Hydrobromic acid (R07113, EC 2.5.1.18). Catalysed by glutathione S-transferase: 109046037, 109046038, 109048730, 109049692, 109049693, gstt2, 109051860, 109051867, mgst3a, 109075623, 109075659, 109077224, 109083484, 109087083, 109087090, 109091362, 109091363, 109094460, 109094598, gsto1, mgst3b, 109101378, 109102495, 109102997, 109103891, gstt1a, 122133873, 122134721, 122139425, 122144476, 122147162; glutathione S-transferase kappa 1: 109074798, 109074799, 109083277, 109083278; glutathione S-transferase P: 109090485, 109090487.
- Aflatoxin B1-exo-8,9-epoxide => Aflatoxin B1exo-8,9-epoxide-GSH. Aflatoxin B1-exo-8,9-epoxide + Glutathione <=> Aflatoxin B1exo-8,9-epoxide-GSH (R09409, EC 2.5.1.18). Catalysed by glutathione S-transferase: 109046037, 109046038, 109048730, 109049692, 109049693, gstt2, 109051860, 109051867, mgst3a, 109075623, 109075659, 109077224, 109083484, 109087083, 109087090, 109091362, 109091363, 109094460, 109094598, gsto1, mgst3b, 109101378, 109102495, 109102997, 109103891, gstt1a, 122133873, 122134721, 122139425, 122144476, 122147162; glutathione S-transferase kappa 1: 109074798, 109074799, 109083277, 109083278; glutathione S-transferase P: 109090485, 109090487.
- Aflatoxin B1-exo-8,9-epoxide => Aflatoxin B1 diol. Aflatoxin B1-exo-8,9-epoxide + H2O <=> Aflatoxin B1 diol (R09410, EC 3.3.2.9). Catalysed by microsomal epoxide hydrolase: 109044833, 109080243.
- Aflatoxin B1 dialdehyde <=> 1,2,3,4-Tetrahydro-alpha,7-dihydroxy-beta-(hydroxymethyl)-9-methoxy-3,4-dioxocyclopenta[c][1]benzopyran-6-propanal (R09412). Catalysed by aflatoxin B1 aldehyde reductase: 109098357, akr7a3 (122146636).
- 1,2,3,4-Tetrahydro-alpha,7-dihydroxy-beta-(hydroxymethyl)-9-methoxy-3,4-dioxocyclopenta[c][1]benzopyran-6-propanal <=> 6-[2,3-Dihydroxy-1-(hydroxymethyl)propyl]-1,2-dihydro-7-hydroxy-9-methoxy-cyclopenta[c][1]benzopyran-3,4-dione (R09414). Catalysed by aflatoxin B1 aldehyde reductase: 109098357, akr7a3.
- Aflatoxin B1 dialdehyde <=> alpha-(1,2-Dihydroxyethyl)-1,2,3,4-tetrahydro-7-hydroxy-9-methoxy-3,4-dioxocyclopenta[c][1]benzopyran-6-acetaldehyde (R09413). Catalysed by aflatoxin B1 aldehyde reductase: 109098357, akr7a3.
- alpha-(1,2-Dihydroxyethyl)-1,2,3,4-tetrahydro-7-hydroxy-9-methoxy-3,4-dioxocyclopenta[c][1]benzopyran-6-acetaldehyde <=> 6-[2,3-Dihydroxy-1-(hydroxymethyl)propyl]-1,2-dihydro-7-hydroxy-9-methoxy-cyclopenta[c][1]benzopyran-3,4-dione (R09415). Catalysed by aflatoxin B1 aldehyde reductase: 109098357, akr7a3.
- 7,12-Dimethylbenz[a]anthracene => 1a,11b-Dihydro-4,9-dimethylbenz[a]anthra[3,4-b]oxirene. 7,12-Dimethylbenz[a]anthracene + Oxygen + NADPH + H+ <=> 1a,11b-Dihydro-4,9-dimethylbenz[a]anthra[3,4-b]oxirene + H2O + NADP+ (R09416, EC 1.14.14.1). Catalysed by cytochrome P450 family 1 subfamily B1: cyp1b1, 109100558.
- 1a,11b-Dihydro-4,9-dimethylbenz[a]anthra[3,4-b]oxirene => trans-3,4-Dihydro-3,4-dihydroxy-7,12-dimethylbenz[a]anthracene. 1a,11b-Dihydro-4,9-dimethylbenz[a]anthra[3,4-b]oxirene + H2O <=> trans-3,4-Dihydro-3,4-dihydroxy-7,12-dimethylbenz[a]anthracene (R09417, EC 3.3.2.9). Catalysed by microsomal epoxide hydrolase: 109044833, 109080243.
- trans-3,4-Dihydro-3,4-dihydroxy-7,12-dimethylbenz[a]anthracene => (1aalpha,2beta,3alpha,11calpha)-1a,2,3,11c-Tetrahydro-6,11-dimethylbenzo[6,7]phenanthro[3,4-b]oxirene-2,3-diol. trans-3,4-Dihydro-3,4-dihydroxy-7,12-dimethylbenz[a]anthracene + Oxygen + NADPH + H+ <=> (1aalpha,2beta,3alpha,11calpha)-1a,2,3,11c-Tetrahydro-6,11-dimethylbenzo[6,7]phenanthro[3,4-b]oxirene-2,3-diol + H2O + NADP+ (R09418, EC 1.14.14.1). Catalysed by cytochrome P450 family 1 subfamily B1: cyp1b1, 109100558.
- 4-(N-Nitrosomethylamino)-1-(3-pyridyl)-1-butanone => 4-(Methylnitrosamino)-1-(3-pyridyl)-1-butanol. 4-(N-Nitrosomethylamino)-1-(3-pyridyl)-1-butanone + NADPH + H+ <=> 4-(Methylnitrosamino)-1-(3-pyridyl)-1-butanol + NADP+ (R09420, EC 1.1.1.146, 1.1.1.184). Catalysed by carbonyl reductase 1: cbr1 (109096114), cbr1l (122141325); corticosteroid 11-beta-dehydrogenase isozyme 1: hsd11b1lb (109048452), hsd11b1la (109094152).
- Links 4-(Methylnitrosamino)-1-(3-pyridyl)-1-butanol and 4-(Methylnitrosamino)-1-(3-pyridyl)-1-butanol glucuronide. 4-(Methylnitrosamino)-1-(3-pyridyl)-1-butanol + UDP-glucuronate <=> 4-(Methylnitrosamino)-1-(3-pyridyl)-1-butanol glucuronide + UDP (R09426, EC 2.4.1.17). Catalysed by glucuronosyltransferase: 109049142, 109049143, 109051253, 109053015, 109056541, 109057107, 109057108, 109057111, 109058426, 109059962, 109063598, 109063886, 109064551, ugt5g2, 109076911, 109080734, 109080736, 109081914, 109081915, 109082610, 109084993, 109091501, 109096697, ugt5d1, 109098257, 109098390, ugt5c1, 109105788, 109105789, 109105791, 109109202, ugt5f1, 109110275, 122134091, ugt2a5, 122142411, 122146100.
- Links 4-(Methylnitrosamino)-1-(3-pyridyl)-1-butanol and NNAL-N-glucuronide. 4-(Methylnitrosamino)-1-(3-pyridyl)-1-butanol + UDP-glucuronate <=> NNAL-N-glucuronide + UDP (R09427, EC 2.4.1.17). Catalysed by glucuronosyltransferase: 109049142, 109049143, 109051253, 109053015, 109056541, 109057107, 109057108, 109057111, 109058426, 109059962, 109063598, 109063886, 109064551, ugt5g2, 109076911, 109080734, 109080736, 109081914, 109081915, 109082610, 109084993, 109091501, 109096697, ugt5d1, 109098257, 109098390, ugt5c1, 109105788, 109105789, 109105791, 109109202, ugt5f1, 109110275, 122134091, ugt2a5, 122142411, 122146100.
- 7,12-Dimethylbenz[a]anthracene => 7,12-Dimethylbenz[a]anthracene 5,6-oxide. 7,12-Dimethylbenz[a]anthracene + Oxygen + NADPH + H+ <=> 7,12-Dimethylbenz[a]anthracene 5,6-oxide + H2O + NADP+ (R09442, EC 1.14.14.1). Catalysed by cytochrome P450 family 1 subfamily B1: cyp1b1, 109100558.
- 7,12-Dimethylbenz[a]anthracene 5,6-oxide => trans-5,6-Dihydro-5,6-dihydroxy-7,12-dimethylbenz[a]anthracene. 7,12-Dimethylbenz[a]anthracene 5,6-oxide + H2O <=> trans-5,6-Dihydro-5,6-dihydroxy-7,12-dimethylbenz[a]anthracene (R09443, EC 3.3.2.9). Catalysed by microsomal epoxide hydrolase: 109044833, 109080243.
